Organism: Eucalyptus grandis
Source: MapMan bin assignment (PLAZA 5.0)

Genes assigned to this bin (3):
- LOC104420493 (protein LSD1)
- LOC104445286 (cilia- and flagella-associated protein 251)
- LOC104442010 (protein LOL1)

MapMan bin: Multi-process regulation > Programmed Cell Death (PCD) system > PCD regulatory protein (LSD/LOL)
Identifier: 27.2.1
Parent bin: Multi-process regulation > Programmed Cell Death (PCD) system
